Organism: Vibrio ordalii FS-238. Proteins placed by automatic annotation (unreviewed entries).

Sub-pathway: S-adenosyl-L-methionine from L-methionine
Step 1 of 1: methionine adenosyltransferase (EC 2.5.1.6). Genes: metK (A1QS_05285, A0A853R5B9)
  L-methionine + ATP + H2O = S-adenosyl-L-methionine + phosphate + diphosphate [RHEA:21080]

Pathway: S-adenosyl-L-methionine biosynthesis (amino-acid biosynthesis) in Vibrio ordalii FS-238.
